Organism: Eragrostis curvula
Source: MapMan bin assignment (PLAZA 5.0)

Genes assigned to this bin (1):
- EJB05_30347

MapMan bin: Amino acid metabolism > biosynthesis > glutamate family > arginine and ornithine transporter
Identifier: 4.1.1.3
Parent bin: Amino acid metabolism > biosynthesis > glutamate family
